Organism: Aptenodytes forsteri. Proteins placed by automatic annotation (unreviewed entries).

Sub-pathway: hypotaurine from L-cysteine
Step 1 of 2: cysteine dioxygenase (EC 1.13.11.20). Genes: AS27_03542 (A0A087RD72)
  L-cysteine + O2 = 3-sulfino-L-alanine + H(+) [RHEA:20441]

Pathway: taurine biosynthesis (organosulfur biosynthesis) in Aptenodytes forsteri.
